Organism: Streptomyces genisteinicus. Proteins placed by automatic annotation (unreviewed entries).

Sub-pathway: L-glutamate from L-proline
Step 1 of 2: proline dehydrogenase (EC 1.5.5.2). Genes: IAG43_22760 (A0A7H0HY56)
  L-proline + a quinone = (S)-1-pyrroline-5-carboxylate + a quinol + H(+) [RHEA:23784]
Step 2 of 2: L-glutamate gamma-semialdehyde dehydrogenase (EC 1.2.1.88). Genes: pruA (IAG43_22765, A0A7H0I431)
  L-glutamate 5-semialdehyde + NAD(+) + H2O = L-glutamate + NADH + 2 H(+) [RHEA:30235]

Pathway: L-proline degradation into L-glutamate (amino-acid degradation) in Streptomyces genisteinicus.
